MapMan bin: Protein biosynthesis > ribosome biogenesis > large ribosomal subunit (LSU) > LSU processome > 60S ribosomal subunit cytoplasmic maturation > maturation factor (Sdo1)
Species: Musa acuminata
Database: MapMan bin assignment (PLAZA 5.0)
Identifier: 17.1.2.2.3.5
Parent bin: Protein biosynthesis > ribosome biogenesis > large ribosomal subunit (LSU) > LSU processome > 60S ribosomal subunit cytoplasmic maturation

Genes assigned to this bin (2):
- Ma05_g01160
- Ma11_g17180
